Peptidoglycan biosynthesis in Pikeienuella piscinae

Class: Cell wall biogenesis. Proteins placed by automatic annotation (unreviewed entries).

Member: D-alanine--D-alanine ligase (EC 6.3.2.4). Genes: ddl (G5B40_20685, A0A7M3T6M4)
  2 D-alanine + ATP = D-alanyl-D-alanine + ADP + phosphate + H(+) [RHEA:11224]
Member: UDP-N-acetylmuramate dehydrogenase (EC 1.3.1.98). Genes: murB (G5B40_20680, A0A7M3T6M3)
  UDP-N-acetyl-alpha-D-muramate + NADP(+) = UDP-N-acetyl-3-O-(1-carboxyvinyl)-alpha-D-glucosamine + NADPH + H(+) [RHEA:12248]
Member: UDP-N-acetylmuramoyl-L-alanine--D-glutamate ligase (EC 6.3.2.9). Genes: murD (G5B40_20660, A0A7M3T6M0)
  UDP-N-acetyl-alpha-D-muramoyl-L-alanine + D-glutamate + ATP = UDP-N-acetyl-alpha-D-muramoyl-L-alanyl-D-glutamate + ADP + phosphate + H(+) [RHEA:16429]
Member: UDP-N-acetylglucosamine 1-carboxyvinyltransferase (EC 2.5.1.7). Genes: murA (G5B40_18600, A0A7M3T5J1)
  phosphoenolpyruvate + UDP-N-acetyl-alpha-D-glucosamine = UDP-N-acetyl-3-O-(1-carboxyvinyl)-alpha-D-glucosamine + phosphate [RHEA:18681]
Member: UDP-N-acetylmuramate--L-alanine ligase (EC 6.3.2.8). Genes: murC (G5B40_20675, A0A7M3T7L2)
  UDP-N-acetyl-alpha-D-muramate + L-alanine + ATP = UDP-N-acetyl-alpha-D-muramoyl-L-alanine + ADP + phosphate + H(+) [RHEA:23372]
Member: UDP-N-acetylmuramoyl-L-alanyl-D-glutamate--2,6-diaminopimelate ligase (EC 6.3.2.13). Genes: murE (G5B40_20645, A0A7M3T6L7)
  UDP-N-acetyl-alpha-D-muramoyl-L-alanyl-D-glutamate + meso-2,6-diaminopimelate + ATP = UDP-N-acetyl-alpha-D-muramoyl-L-alanyl-gamma-D-glutamyl-meso-2,6-diaminopimelate + ADP + phosphate + H(+) [RHEA:23676]
Member: peptidoglycan glycosyltransferase (EC 2.4.99.28). Genes: rodA (G5B40_01855, A0A7L5BV14), mtgA (G5B40_08780, A0A7L5BWL2), G5B40_07755 (A0A7L5C0I9), G5B40_19630 (A0A7M3T629)
  [GlcNAc-(1->4)-Mur2Ac(oyl-L-Ala-gamma-D-Glu-L-Lys-D-Ala-D-Ala)](n)-di-trans,octa-cis-undecaprenyl diphosphate + beta-D-GlcNAc-(1->4)-Mur2Ac(oyl-L-Ala-gamma-D-Glu-L-Lys-D-Ala-D-Ala)-di-trans,octa-cis-undecaprenyl diphosphate = [GlcNAc-(1->4)-Mur2Ac(oyl-L-Ala-gamma-D-Glu-L-Lys-D-Ala-D-Ala)](n+1)-di-trans,octa-cis-undecaprenyl diphosphate + di-trans,octa-cis-undecaprenyl diphosphate + H(+) [RHEA:23708]
Member: UDP-N-acetylmuramoyl-tripeptide--D-alanyl-D-alanine ligase (EC 6.3.2.10). Genes: murF (G5B40_20650, A0A7M3T6L8)
  D-alanyl-D-alanine + UDP-N-acetyl-alpha-D-muramoyl-L-alanyl-gamma-D-glutamyl-meso-2,6-diaminopimelate + ATP = UDP-N-acetyl-alpha-D-muramoyl-L-alanyl-gamma-D-glutamyl-meso-2,6-diaminopimeloyl-D-alanyl-D-alanine + ADP + phosphate + H(+) [RHEA:28374]
Member: phospho-N-acetylmuramoyl-pentapeptide-transferase (EC 2.7.8.13). Genes: mraY (G5B40_20655, A0A7M3T6L9)
  UDP-N-acetyl-alpha-D-muramoyl-L-alanyl-gamma-D-glutamyl-meso-2,6-diaminopimeloyl-D-alanyl-D-alanine + di-trans,octa-cis-undecaprenyl phosphate = di-trans,octa-cis-undecaprenyl diphospho-N-acetyl-alpha-D-muramoyl-L-alanyl-D-glutamyl-meso-2,6-diaminopimeloyl-D-alanyl-D-alanine + UMP [RHEA:28386]
Member: undecaprenyldiphospho-muramoylpentapeptide beta-N-acetylglucosaminyltransferase (EC 2.4.1.227). Genes: murG (G5B40_20670, A0A7M3T6M2)
  di-trans,octa-cis-undecaprenyl diphospho-N-acetyl-alpha-D-muramoyl-L-alanyl-D-glutamyl-meso-2,6-diaminopimeloyl-D-alanyl-D-alanine + UDP-N-acetyl-alpha-D-glucosamine = di-trans,octa-cis-undecaprenyl diphospho-[N-acetyl-alpha-D-glucosaminyl-(1->4)]-N-acetyl-alpha-D-muramoyl-L-alanyl-D-glutamyl-meso-2,6-diaminopimeloyl-D-alanyl-D-alanine + UDP + H(+) [RHEA:31227]
Other members. Genes: G5B40_02615 (A0A7L5BSU9), G5B40_01155 (A0A7L5BTP6), G5B40_04395 (A0A7L5BW36), G5B40_12890 (A0A7L5BZL7), murJ (G5B40_07390, A0A7M3T708)
